Prmt3
Organism: Mus musculus (translated from human by orthology)
Identifier: Q922H1
Protein name: Protein arginine N-methyltransferase 3

Regulation collected from pathway and interaction resources:
Binding partners, no direction known: Rps2 [HINT, HuRI, IntAct; PMID 18573314, 25737013, 33961781, 32296183]